MapMan bin: Protein modification > S-nitrosylation > protein-S-nitrosothiol reductase (TRX5)
Species: Fragaria vesca
Database: MapMan bin assignment (PLAZA 5.0)
Identifier: 18.7.2
Parent bin: Protein modification > S-nitrosylation

Genes assigned to this bin (2):
- FvH4_1g12360
- FvH4_2g39210
